Vitamin B12 metabolism in Comamonas aquatica NBRC 14918
Subsystem of AGORA2 Comamonas aquatica NBRC 14918, a genome-scale metabolic model of Comamonas aquatica NBRC 14918, version 2.01. It holds 28 reactions and 19 genes.

1. Cobinamide adenyltransferase (CBIAT), EC 2.5.1.17
   ATP + Cobinamide + H+ <=> Adenosyl cobinamide + triphosphate(5-)  (cytosol)
   Genes: CA2_RS03295 or CA2_RS09950

2. Adenosyl cobinamide kinase (ADOCBIK), EC 2.7.1.156
   Adenosyl cobinamide + ATP => Adenosyl cobinamide phosphate + ADP + H+  (cytosol)
   Genes: CA2_RS09975

3. Adenosyl cobinamide phosphate guanyltransferase (ACBIPGT), EC 2.7.1.156
   Adenosyl cobinamide phosphate + GTP + H+ => Adenosine-GDP-cobinamide + Diphosphate  (cytosol)
   Genes: CA2_RS09975

4. Adenosylcobalamin 5-phosphate synthase (ADOCBLS), EC 3.1.3.73
   Adenosine-GDP-cobinamide + N1-(alpha-D-ribosyl)-5,6-dimethylbenzimidazole => Adenosylcobalamin + GMP + H+  (cytosol)
   Genes: CA2_RS07555

5. Adenosyl cobinamide kinase (GTP) (ADOCBIK2), EC 2.7.1.156
   Adenosyl cobinamide + GTP => Adenosyl cobinamide phosphate + GDP + H+  (cytosol)
   Genes: CA2_RS09975

6. precorrin-8X methylmutase (CPC8MM), EC 5.4.1.2
   cobalt-precorrin 8 <=> Cobyrinate  (cytosol)
   Genes: CA2_RS10130

7. Oxygen Independent coproporphyrinogen-III oxidase (CPPPGO2), EC 1.3.99.22
   2 S-Adenosyl-L-methionine + Coproporphyrinogen III => 2 CO2 + 2 5-Deoxyadenosine + 2 L-methionine + Protoporphyrinogen IX  (cytosol)
   Genes: CA2_RS05220

8. cob(II)yrinic acid a,c-diamide reductase (CYRDAR), EC 1.16.8.1
   2 Cob(II)yrinate a,c diamide + NADH => 2 Cob(I)yrinate a,c diamide + H+ + NAD+  (cytosol)
   Genes: CA2_RS09945

9. cob(I)yrinic acid a,c-diamide adenosyltransferase (CYRDAAT), EC 2.5.1.17
   ATP + Cob(I)yrinate a,c diamide + H+ => Adenosyl cobyrinate diamide + triphosphate(5-)  (cytosol)
   Genes: CA2_RS03295 or CA2_RS09950

10. adenosylcobyric acid synthase (glutamine-hydrolysing) (ADCYRS), EC 6.3.5.10
   Adenosyl cobyrinate diamide + 4 ATP + 4 L-glutamine + 4 H2O => adenosyl-cobyric acid + 4 ADP + 4 L-glutamate + 4 H+ + 4 phosphate  (cytosol)
   Genes: CA2_RS09930

11. adenosylcobinamide-phosphate synthase (ADCPS1), EC 6.3.1.10
   adenosyl-cobyric acid + 1-Aminopropan-2-ol + ATP => Adenosyl cobinamide + ADP + H+ + phosphate  (cytosol)
   Genes: CA2_RS09940

12. adenosylcobinamide-phosphate synthase (ADCPS2), EC 6.3.1.10
   adenosyl-cobyric acid + D-1-Aminopropan-2-ol O-phosphate + ATP => Adenosyl cobinamide phosphate + ADP + H+ + phosphate  (cytosol)
   Genes: CA2_RS09940

13. precorrin-8X methylmutase (PC8XM), EC 5.4.1.2
   H+ + Precorrin 8 => Hydrogenobyrinate  (cytosol)
   Genes: CA2_RS10130

14. alpha-ribazole 5-phosphate phosphatase (RZ5PP), EC 3.1.3.-
   N1-(5-Phospho-alpha-D-ribosyl)-5,6-dimethylbenzimidazole + H2O => phosphate + N1-(alpha-D-ribosyl)-5,6-dimethylbenzimidazole  (cytosol)
   Genes: CA2_RS07560

15. threonine-phosphate decarboxylase (THRPD), EC 4.1.1.81
   H+ + L-Threonine O-3-phosphate => D-1-Aminopropan-2-ol O-phosphate + CO2  (cytosol)
   Genes: CA2_RS09935

16. S adenosyl L methionine uroporphyrinogen III C methyltransferase (UPP3MT3)
   S-Adenosyl-L-methionine + Uroporphyrinogen III <=> S-Adenosyl-L-homocysteine + H+ + Precorrin 1  (cytosol)
   Genes: CA2_RS11030 or CA2_RS02875

17. S adenosyl L methionine precorrin 1 C methyltransferase (P1CM)
   S-Adenosyl-L-methionine + Precorrin 1 <=> S-Adenosyl-L-homocysteine + dihydrosirohydrochlorin  (cytosol)
   Genes: CA2_RS02875 or CA2_RS11030

18. precorrin-2 C20-methyltransferase (PC20M), EC 2.1.1.130
   S-Adenosyl-L-methionine + dihydrosirohydrochlorin => S-Adenosyl-L-homocysteine + H+ + Precorrin 3 A  (cytosol)
   Genes: CA2_RS10125

19. Cobalamin biosynthesis protein CobG (PRE3A), EC 1.14.13.83
   H+ + 0.5 O2 + Precorrin 3 A => Precorrin 3B  (cytosol)
   Genes: CA2_RS10135

20. precorrin-3B C17-methyltransferase (PC17M), EC 2.1.1.131
   S-Adenosyl-L-methionine + Precorrin 3B => S-Adenosyl-L-homocysteine + 3 H+ + Precorrin 4  (cytosol)
   Genes: CA2_RS10120

21. precorrin-4 C11-methyltransferase (PC11M), EC 2.1.1.133
   S-Adenosyl-L-methionine + Precorrin 4 => S-Adenosyl-L-homocysteine + H+ + Precorrin 5  (cytosol)
   Genes: CA2_RS10100

22. Precorrin 5 <=> Precorrin 6X (R05219), EC 2.1.1.152
   S-Adenosyl-L-methionine + H2O + Precorrin 5 => Acetate + S-Adenosyl-L-homocysteine + H+ + Precorrin 6A  (cytosol)
   Genes: CA2_RS10095

23. sirohydrochlorin dehydrogenase (NAD) (SHCHD2), EC 1.3.1.76, 2.1.1.107
   dihydrosirohydrochlorin + NAD+ => H+ + NADH + sirohydrochlorin  (cytosol)

24. sirohydrochlorin cobaltochelatase, irreversible (SHCHCC2), EC 4.99.1.3
   Co2+ + sirohydrochlorin => cobalt-precorrin 2 + H+  (cytosol)
   Genes: CA2_RS12860

25. precorrin-2 C20-methyltransferase (CPC2MT), EC 2.1.1.130
   S-Adenosyl-L-methionine + cobalt-precorrin 2 => S-Adenosyl-L-homocysteine + cobalt-precorrin 3 + H+  (cytosol)
   Genes: CA2_RS10125

26. precorrin-3B C17-methyltransferase (CPC3MT), EC 2.1.1.131
   S-Adenosyl-L-methionine + cobalt-precorrin 3 => S-Adenosyl-L-homocysteine + cobalt-precorrin 4  (cytosol)
   Genes: CA2_RS10120

27. precorrin-4 C11-methyltransferase (CPC4MT), EC 2.1.1.133
   S-Adenosyl-L-methionine + cobalt-precorrin 4 => S-Adenosyl-L-homocysteine + cobalt-precorrin 5 + H+  (cytosol)
   Genes: CA2_RS10100

28. sirohydrochlorin ferrochelatase (SHCHF), EC 2.1.1.107, 1.3.1.76, 4.99.1.4
   Fe2+ + sirohydrochlorin => 3 H+ + Siroheme  (cytosol)